Organism: Streptomyces spectabilis. Proteins placed by automatic annotation (unreviewed entries).

Sub-pathway: CO(2) and formate from oxalate
Step 1 of 2: formyl-CoA transferase (EC 2.8.3.16). Genes: frc (FHS40_006221, A0A5P2XDQ9)
  formyl-CoA + oxalate = oxalyl-CoA + formate [RHEA:16545]

Pathway: oxalate degradation (metabolic intermediate degradation) in Streptomyces spectabilis.
